Oxidative phosphorylation - Escherichia coli BL21(DE3)
KEGG pathway ebl00190
Organism: Escherichia coli BL21(DE3) (Prokaryotes > Bacteria > Enterobacteria > Escherichia)
Derived from the reference map by orthology, which does not show that the pathway is active here.
Class: Metabolism > Energy metabolism

## Reactions
  Succinate + Quinone => Fumarate + Hydroquinone. Quinone + Succinate <=> Hydroquinone + Fumarate (R02164, EC 1.3.5.1). Catalysed by succinate dehydrogenase flavoprotein subunit: sdhA (ECD_00683); succinate dehydrogenase iron-sulfur subunit: sdhB (ECD_00684); succinate dehydrogenase cytochrome b subunit: sdhC (ECD_00681); succinate dehydrogenase membrane anchor subunit: sdhD (ECD_00682); succinate dehydrogenase flavoprotein subunit: frdA (ECD_04026); succinate dehydrogenase iron-sulfur subunit: frdB (ECD_04025); succinate dehydrogenase subunit C: frdC (ECD_04024); succinate dehydrogenase subunit D: frdD (ECD_04023).
  Ubiquinone + NADH + H+ => Ubiquinol + NAD+. Ubiquinone + NADH + H+ + 4 H+ <=> Ubiquinol + NAD+ + 4 H+ (R11945, EC 7.1.1.2). Catalysed by NADH-quinone oxidoreductase subunit A: nuoA (ECD_02213); NADH-quinone oxidoreductase subunit B: nuoB (ECD_02212); NADH-quinone oxidoreductase subunit E: nuoE (ECD_02210); NADH-quinone oxidoreductase subunit F: nuoF (ECD_02209); NADH-quinone oxidoreductase subunit G: nuoG (ECD_02208); NADH-quinone oxidoreductase subunit H: nuoH (ECD_02207); NADH-quinone oxidoreductase subunit I: nuoI (ECD_02206); NADH-quinone oxidoreductase subunit J: nuoJ (ECD_02205); NADH-quinone oxidoreductase subunit K: nuoK (ECD_02204); NADH-quinone oxidoreductase subunit L: nuoL (ECD_02203); NADH-quinone oxidoreductase subunit M: nuoM (ECD_02202); NADH-quinone oxidoreductase subunit N: nuoN (ECD_02201); NADH-quinone oxidoreductase subunit C/D: nuoC (ECD_02211).

## Other genes on the map
  cydX (ECD_00694): cytochrome d (bd-I) ubiquinol oxidase subunit X [K00424; EC 7.1.1.7]
  cydA (ECD_00692): cytochrome d terminal oxidase, subunit I [K00425; EC 7.1.1.7]
  cbdA (ECD_00981): cytochrome bd-II oxidase, subunit I [K00425; EC 7.1.1.7]
  cydB (ECD_00693): cytochrome d terminal oxidase, subunit II [K00426; EC 7.1.1.7]
  cbdB (ECD_00982): cytochrome bd-II oxidase, subunit II [K00426; EC 7.1.1.7]
  ppk (ECD_02393): polyphosphate kinase, component of RNA degradosome [K00937; EC 2.7.4.1]
  ppa (ECD_04095): inorganic pyrophosphatase [K01507; EC 3.6.1.1]
  atpB (ECD_03622): F-type H+-transporting ATPase subunit a [K02108]
  atpF (ECD_03620): F-type H+-transporting ATPase subunit b [K02109]
  atpE (ECD_03621): F-type H+-transporting ATPase subunit c [K02110]
  atpA (ECD_03618): F1 sector of membrane-bound ATP synthase, alpha subunit [K02111; EC 7.1.2.2, 7.2.2.1]
  atpD (ECD_03616): F1 sector of membrane-bound ATP synthase, beta subunit [K02112; EC 7.1.2.2, 7.2.2.1]
  atpH (ECD_03619): F-type H+-transporting ATPase subunit delta [K02113]
  atpC (ECD_03615): F-type H+-transporting ATPase subunit epsilon [K02114]
  atpG (ECD_03617): F-type H+-transporting ATPase subunit gamma [K02115]
  cyoE (ECD_00379): protoheme IX farnesyltransferase [K02257; EC 2.5.1.141]
  cyoA (ECD_00383): cytochrome o ubiquinol oxidase subunit II [K02297; EC 7.1.1.3]
  cyoB (ECD_00382): cytochrome o ubiquinol oxidase subunit I [K02298; EC 7.1.1.3]
  cyoC (ECD_00381): cytochrome o ubiquinol oxidase subunit III [K02299]
  cyoD (ECD_00380): cytochrome o ubiquinol oxidase subunit IV [K02300]
  ndh (ECD_01105): respiratory NADH dehydrogenase 2/cupric reductase [K03885; EC 1.6.5.9]
  cbdX (ECD_04302): putative cytochrome bd-II oxidase subunit [K22501; EC 7.1.1.7]

## Modules complete in this genome
  Fumarate reductase, prokaryotes (M00150)
  Cytochrome bd ubiquinol oxidase (M00153)
  NADH:quinone oxidoreductase, prokaryotes (M00144)
  Succinate dehydrogenase, prokaryotes (M00149)
  Cytochrome o ubiquinol oxidase (M00417)
  F-type ATPase, prokaryotes and chloroplasts (M00157)
